Glycerolipid metabolism in Parvimonas sp. KA00067 (metagenomic species pangenome msp_1245)
Subsystem of Gut microbiome atlas model msp_1245, a genome-scale metabolic model of Parvimonas sp. KA00067 (metagenomic species pangenome msp_1245). It holds 12 reactions.
The model file names no subsystems; reactions are grouped by the subsystem or pathway that their identifiers have in BiGG, VMH, KEGG or MetaCyc, so a group may be only a fragment of its pathway.

1. Glycerol:NAD+ oxidoreductase, EC 1.1.1.1, 1.1.1.2, 1.1.1.21, 1.1.1.72
   NADH + H+ + D-Glyceraldehyde -> NAD + Glycerol  (cytosol)

2. ATP:glycerol 3-phosphotransferase, EC 2.7.1.30
   ATP + Glycerol -> ADP + Glycerol-3-phosphate  (cytosol)

3. acyl-CoA:sn-glycerol-3-phosphate 1-O-acyltransferase, EC 2.3.1.15
   Glycerol-3-phosphate + Acyl-CoA -> CoA + 1-Acyl-sn-glycerol 3-phosphate  (cytosol)

4. 1-acylglycerol-3-phosphate O-acyltransferase, EC 2.3.1.51
   1-Acyl-sn-glycerol 3-phosphate + Acyl-CoA -> CoA + 1,2-diacyl-sn-glycerol 3-phosphate  (cytosol)

5. Glycerol:NADP+ oxidoreductase, EC 1.1.1.1, 1.1.1.2, 1.1.1.21, 1.1.1.72
   NADPH + H+ + D-Glyceraldehyde -> NADP + Glycerol  (cytosol)

6. Glycerol-ester acylhydrolase, EC 3.1.1.23, 3.1.1.79
   H2O + Glyceride -> Carboxylic acid + H+ + Glycerol  (cytosol)

7. Digalactosyl-diacylglycerol galactohydrolase, EC 3.2.1.22
   H2O + DGDG -> Galactose + MGDG  (cytosol)

8. ATP:1,2-diacylglycerol 3-phosphotransferase, EC 2.7.1.107
   ATP + 1,2-Diacyl-sn-glycerol -> ADP + 1,2-diacyl-sn-glycerol 3-phosphate  (cytosol)

9. UDPglucose:1,2-diacylglycerol 3-D-glucosyltransferase, EC 2.4.1.157
   UDP-glucose + 1,2-Diacyl-sn-glycerol <-> UDP + Glcbeta1->3acyl2Gro  (cytosol)

10. Diglucosyl diacylglycerol synthase, EC 2.4.1.-
   UDP-glucose + Glcbeta1->3acyl2Gro <-> UDP + Diglucosyl-diacylglycerol  (cytosol)

11. Phosphatidylglycerol:membrane-derived-oligosaccharide-D-glucose, EC 2.7.8.20
   Phosphatidylglycerol + Diglucosyl-diacylglycerol <-> 1,2-Diacyl-sn-glycerol + Glycerophosphoglycoglycerolipid  (cytosol)

12. UDP-sulfoquinovose:diacylglycerol alpha-D-sulfoquinovosyltransferase, EC 2.4.1.-
   UDP-6-sulfoquinovose + 1,2-Diacyl-sn-glycerol <-> UDP + SQDG  (cytosol)